Tetrahydrofolate biosynthesis in Colocasia esculenta

Class: Cofactor biosynthesis. Proteins placed by automatic annotation (unreviewed entries).

Sub-pathway: 2-amino-4-hydroxy-6-hydroxymethyl-7,8-dihydropteridine diphosphate from 7,8-dihydroneopterin triphosphate
Step 3 of 4: dihydroneopterin aldolase (EC 4.1.2.25). Genes: Taro_016232 (A0A843UN01)
  7,8-dihydroneopterin = 6-hydroxymethyl-7,8-dihydropterin + glycolaldehyde [RHEA:10540]

Sub-pathway: 4-aminobenzoate from chorismate
Step 1 of 2: aminodeoxychorismate synthase (EC 2.6.1.85). Genes: Taro_017702 (A0A843UU14)
  chorismate + L-glutamine = 4-amino-4-deoxychorismate + L-glutamate [RHEA:11672]

Sub-pathway: 5,6,7,8-tetrahydrofolate from 7,8-dihydrofolate
Step 1 of 1: dihydrofolate reductase (EC 1.5.1.3); thymidylate synthase (EC 2.1.1.45). Genes: Taro_021755 (A0A843V3C4)
  (6S)-5,6,7,8-tetrahydrofolate + NADP(+) = 7,8-dihydrofolate + NADPH + H(+) [RHEA:15009]
  dUMP + (6R)-5,10-methylene-5,6,7,8-tetrahydrofolate = 7,8-dihydrofolate + dTMP [RHEA:12104]

Not placed at a step:
Other members. Genes: Taro_045794 (A0A843WXG0)
